1965230.3 (emmamglass/ProbioticsAndWomensHealth): Aminobenzoate degradation
Organism: Saezia sanguinis
8 reactions and 10 genes.
The model file names no subsystems; reactions are grouped by the subsystem or pathway that their identifiers have in BiGG, VMH, KEGG or MetaCyc, so a group may be only a fragment of its pathway.
Gene identifiers with a prefix, such as fbt:D770_25305, appear to be sequence matches in KEGG and can belong to other species.

1. Acylamide aminohydrolase, EC 3.5.1.4
   Benzamide + H2O => NH3 + Benzoate  (cytosol)
   Genes: fbt:D770_25305 or vei:Veis_0353 or lagg:B0E33_10030 or cbw:RR42_s0271

2. Nitrile aminohydrolase, EC 3.5.5.1
   Cyanobenzene + 2 H2O <=> NH3 + Benzoate  (cytosol)
   Genes: dar:Daro_3329

3. Anthranilate,Nadh:Oxygen Oxidoreductase (1,2-Hydroxylating, Deaminating, Decarboxylating), EC 1.14.12.1
   Anthranilate + NADH + O2 + 3 H+ => Catechol + NAD + CO2 + NH3  (cytosol)
   Genes: pavl:BKM03_11120

4. Anthranilate,Nadph:Oxygen Oxidoreductase (1,2-Hydroxylating, Deaminating, Decarboxylating), EC 1.14.12.1
   NADPH + O2 + 3 H+ + Anthranilate => NADP + CO2 + NH3 + Catechol  (cytosol)
   Genes: pavl:BKM03_11120

5. (S)-2-Hydroxy-2-Phenylacetate:Acceptor 2-Oxidoreductase, EC 1.1.99.31
   (S)-Mandelate + FMN <=> Benzoylformate + FMNH2  (cytosol)
   Genes: bhm:D558_0941

6. vanillin:NAD oxidoreductase, EC 1.2.1.67
   Vanillin + H2O + NAD <=> Vanillate + NADH + 2 H+  (cytosol)
   Genes: pstg:E8M01_18255

7. Benzoyl phosphate phosphohydrolase, EC 3.6.1.7
   Benzoyl phosphate + H2O => Phosphate + H+ + Benzoate  (cytosol)
   Genes: bhz:ACR54_04610

8. 4-Hydroxybenzoate Carboxy-Lyase (Phenol-Forming), EC 4.1.1.61
   4-Hydroxybenzoate + H+ => Phenol + CO2  (cytosol)
   Genes: gap:GAPWK_1790